LAC10
Organism: Arabidopsis thaliana
Protein name: Laccase-10

Receptors in cell-cell communication lists:
1. IREG1 (Solute carrier family 40 member 1): listed by PlantPhoneDB; from orthologs
2. IREG2 (Solute carrier family 40 member 2): listed by PlantPhoneDB; from orthologs
3. IRX6: listed by PlantPhoneDB; from STRING